Organism: Ananas comosus
Source: MapMan bin assignment (PLAZA 5.0)

Polypeptide (8):
- Aco004348
- Aco012395
- Aco018077
- Aco019852
- Aco026187
- Aco026242
- Aco029041
- LOC109716881 (protein FON2 SPARE1-like)

MapMan bin: Phytohormone action > signalling peptides > NCRP (non-cysteine-rich-peptide) category > CLE-peptide activity
Identifier: 11.10.1.10
Parent bin: Phytohormone action > signalling peptides > NCRP (non-cysteine-rich-peptide) category
Child terms with annotated genes: Phytohormone action > signalling peptides > NCRP (non-cysteine-rich-peptide) category > CLE-peptide activity > CLE-precursor polypeptide (8)
